DNA replication Initiation

Organism: Triticum urartu
Source: Plant Reactome R-TUR-9675824; GO: DNA replication initiation (GO:0006270)

Inferred computationally, by protein orthology, from the curated rice pathway; names of forms and residue numbers follow that pathway's proteins.

Part of: Synthesis of DNA

Steps, following the curated links (steps without a link are placed after those that make their inputs):

Step 1: Formation of GINS complex
PSF1 + PSF2 + LOC125545022 + SLD5 => GINS complex
Takes place in: nucleoplasm
Where:
  GINS complex = complex of PSF1, PSF2, LOC125545022, SLD5
Followed by: step 2

Step 2: Recruitment of multiple proteins at replication fork
Homologues of CDC45 + GINS complex + MCM2-7 + Replication Fork => Unwinding complex at replication fork
Takes place in: nucleoplasm
Where:
  Homologues of CDC45 = any of LOC125508768, LOC125550987
  MCM2-7 = complex of MCM2, MCM3, MCM4, MCM5, LOC125553896, PRL
  Unwinding complex at replication fork = complex of Replication Fork, Homologues of CDC45, GINS complex, MCM2-7

Step 3: MCM2-7 mediated fork unwinding
Replication Fork => Unwound Replication Fork
Takes place in: nucleoplasm
Catalysed by: MCM2-7, helicase activity
Follows, from another pathway: Loading of MCM2-7 (in Assembly of pre-replication complex)
Leads on, in another pathway, to: Leading strand synthesis; Lagging strand synthesis

Step 4: Synthesis of 20 nucelotide primer at origin
RNA primer:origin duplex:DNA polymerase alpha:primase complex + dATP + dCTP + dGTP + dTTP => RNA primer:origin duplex:DNA primer
Takes place in: nucleoplasm
Catalysed by: DNA polymerase alpha:primase, DNA-directed DNA polymerase activity (EC 2.7.7.7)
Where:
  RNA primer:origin duplex:DNA polymerase alpha:primase complex = complex of RNA primer, origin of replication, DNA polymerase alpha:primase
  DNA polymerase alpha:primase = complex of Ghost homologue of POLA1, POLA2, EMB2813, Ghost homologue of POLA4
  RNA primer:origin duplex:DNA primer = complex of DNA primer, RNA primer:origin duplex:DNA polymerase alpha:primase complex
Leads on, in another pathway, to: Binding of RFC (in Leading strand synthesis)

Genes (14): EMB2813, LOC125508768, LOC125545022, LOC125550987, LOC125553896, MCM2, MCM3, MCM4, MCM5, POLA2, PRL, PSF1, PSF2, SLD5